KDO(2)-lipid A biosynthesis in Vibrio thalassae

Class: Glycolipid biosynthesis. Proteins placed by automatic annotation (unreviewed entries).

Sub-pathway: KDO(2)-lipid A from CMP-3-deoxy-D-manno-octulosonate and lipid IV(A)
Step 3 of 4: Kdo2-lipid IVA acyltransferase (EC 2.3.1.241). Genes: htrB_1 (VTH8203_01068, A0A240EFK6), htrB_2 (VTH8203_01897, A0A240EJB5)
  an alpha-Kdo-(2->4)-alpha-Kdo-(2->6)-lipid IVA + a fatty acyl-[ACP] = an alpha-Kdo-(2->4)-alpha-Kdo-(2->6)-(acyl)-lipid IVA + holo-[ACP] [RHEA:69396]
Step 4 of 4: acyl-Kdo2-lipid IVA acyltransferase (EC 2.3.1.243). Genes: msbB (VTH8203_01067, A0A240EGQ7)
  an alpha-Kdo-(2->4)-alpha-Kdo-(2->6)-(acyl)-lipid IVA + a fatty acyl-[ACP] = an alpha-Kdo-(2->4)-alpha-Kdo-(2->6)-lipid A + holo-[ACP] [RHEA:69400]

Not placed at a step:
Other members. Genes: acpP (VTH8203_00655, A0A240EEE2)
